IL12B
Organism: Pan troglodytes

Receptors in cell-cell communication lists:
IL12RB1: listed by ConnectomeDB2025; inferred from the human pair; PMID 29287995, 7843232
IL12RB2: listed by ConnectomeDB2025; inferred from the human pair; PMID 11086056, 9498755